Nitrate reduction (assimilation) in Lutibacter maritimus

Class: Nitrogen metabolism. Proteins placed by automatic annotation (unreviewed entries).

Member: nitrite reductase (cytochrome; ammonia-forming) (EC 1.7.2.2). Genes: nrfA (SAMN04488006_1176, A0A1I6PLY0)
  6 Fe(III)-[cytochrome c] + NH4(+) + 2 H2O = 6 Fe(II)-[cytochrome c] + nitrite + 8 H(+) [RHEA:13089]
